Ribosome 30S subunit in Natrialba magadii ATCC 43099

Genome GCF_000025625.1 (Euryarchaeota); 15 of 21 orthologous groups present.

- RpsB, Ribosomal protein S2 (COG0052): NMAG_RS02000 (WP_004213966.1, 263 aa)
- RpsC, Ribosomal protein S3 (COG0092): NMAG_RS01035 (WP_004213662.1, 335 aa)
- RpsD, Ribosomal protein S4 or related protein (COG0522): NMAG_RS01950 (WP_004213954.1, 173 aa)
- RpsE, Ribosomal protein S5 (COG0098): NMAG_RS01105 (WP_004213688.1, 221 aa)
- RpsG, Ribosomal protein S7 (COG0049): NMAG_RS10330 (WP_004267301.1, 202 aa)
- RpsH, Ribosomal protein S8 (COG0096): NMAG_RS01080 (WP_004213683.1, 130 aa)
- RpsI, Ribosomal protein S9 (COG0103): NMAG_RS01980 (WP_004213960.1, 132 aa)
- RpsJ, Ribosomal protein S10 (COG0051): NMAG_RS12090 (WP_004215311.1, 102 aa), NMAG_RS13285 (WP_049916225.1, 111 aa)
- RpsK, Ribosomal protein S11 (COG0100): NMAG_RS01955 (WP_004213955.1, 129 aa)
- RpsL, Ribosomal protein S12 (COG0048): NMAG_RS10325 (WP_004267302.1, 142 aa)
- RpsM, Ribosomal protein S13 (COG0099): NMAG_RS01945 (WP_004213953.1, 171 aa)
- RpsN, Ribosomal protein S14 (COG0199): NMAG_RS01075 (WP_004213682.1, 70 aa), NMAG_RS19850 (WP_004216186.1, 65 aa)
- RpsO, Ribosomal protein S15P/S13E (COG0184): NMAG_RS11520 (WP_004215456.1, 156 aa)
- RpsQ, Ribosomal protein S17 (COG0186): NMAG_RS01050 (WP_004213667.1, 147 aa)
- RpsS, Ribosomal protein S19 (COG0185): NMAG_RS01025 (WP_004213658.1, 141 aa)
Not found in this genome: RpsA (COG0539), RpsF (COG0360), RpsP (COG0228), RpsR (COG0238), RpsT (COG0268), RpsU (COG0828)
